Organism: Leptotrichia shahii. Proteins placed by automatic annotation (unreviewed entries).

Sub-pathway: lipid IV(A) from (3R)-3-hydroxytetradecanoyl-[acyl-carrier-protein] and UDP-N-acetyl-alpha-D-glucosamine
Step 1 of 6: acyl-[acyl-carrier-protein]--UDP-N-acetylglucosamine O-acyltransferase (EC 2.3.1.129). Genes: lpxA (JCM16776_0894, A0A510JN52)
  a (3R)-hydroxyacyl-[ACP] + UDP-N-acetyl-alpha-D-glucosamine = a UDP-3-O-[(3R)-3-hydroxyacyl]-N-acetyl-alpha-D-glucosamine + holo-[ACP] [RHEA:67812]
Step 2 of 6: UDP-3-O-acyl-N-acetylglucosamine deacetylase (EC 3.5.1.108). Genes: lpxC (JCM16776_0892, A0A510JMW8)
  a UDP-3-O-[(3R)-3-hydroxyacyl]-N-acetyl-alpha-D-glucosamine + H2O = a UDP-3-O-[(3R)-3-hydroxyacyl]-alpha-D-glucosamine + acetate [RHEA:67816]
Step 6 of 6: tetraacyldisaccharide 4'-kinase (EC 2.7.1.130). Genes: lpxK (JCM16776_1749, A0A510JR02)
  a lipid A disaccharide + ATP = a lipid IVA + ADP + H(+) [RHEA:67840]

Pathway: lipid IV(A) biosynthesis (glycolipid biosynthesis) in Leptotrichia shahii.
